IMP biosynthesis via salvage pathway in Bifidobacterium margollesii

Class: Purine metabolism. Proteins placed by automatic annotation (unreviewed entries).

Sub-pathway: IMP from hypoxanthine
Step 1 of 1: hypoxanthine phosphoribosyltransferase (EC 2.4.2.8). Genes: Uis1B_1730 (A0A2N5J897)
  IMP + diphosphate = hypoxanthine + 5-phospho-alpha-D-ribose 1-diphosphate [RHEA:17973]
  GMP + diphosphate = guanine + 5-phospho-alpha-D-ribose 1-diphosphate [RHEA:25424]
